CTP biosynthesis via de novo pathway in Thiohalorhabdus denitrificans

Class: Pyrimidine metabolism. Proteins placed by automatic annotation (unreviewed entries).

Sub-pathway: UDP from UMP (UMPK route)
Step 1 of 1: UMP kinase (EC 2.7.4.22). Genes: pyrH (SAMN05661077_2426, A0A1G5GSS0)
  UMP + ATP = UDP + ADP [RHEA:24400]

Sub-pathway: CTP from UDP
Step 2 of 2: CTP synthase (glutamine hydrolyzing) (EC 6.3.4.2). Genes: pyrG (SAMN05661077_2445, A0A1G5GTH6)
  UTP + L-glutamine + ATP + H2O = CTP + L-glutamate + ADP + phosphate + 2 H(+) [RHEA:26426]
  L-glutamine + H2O = L-glutamate + NH4(+) [RHEA:15889]
  UTP + NH4(+) + ATP = CTP + ADP + phosphate + 2 H(+) [RHEA:16597]
